Carbon fixation pathways in prokaryotes - Dietzia lutea
KEGG pathway dlu00720
Organism: Dietzia lutea (Prokaryotes > Bacteria > Actinomycetota > Dietzia)
The steps and any description are KEGG's general ones. This genome's genes are matched to them by orthology.
Class: Metabolism > Energy metabolism

[Phosphate acetyltransferase-acetate kinase pathway, acetyl-CoA => acetate (module M00579, complete in this genome)]
(1) Acetyl-CoA <=> Acetyl phosphate. Acetyl-CoA + Orthophosphate <=> CoA + Acetyl phosphate (R00230, EC 2.3.1.8). Catalysed by phosphate acetyltransferase: A6035_14100.
(2) Acetyl phosphate <=> Acetate. ATP + Acetate <=> ADP + Acetyl phosphate (R00315, EC 2.7.2.1). Catalysed by acetate kinase: A6035_14095.

[Reductive citrate cycle (Arnon-Buchanan cycle) (module M00173, partly present)]
(1) Acetyl-CoA => Pyruvate. 2 Reduced ferredoxin + Acetyl-CoA + CO2 + 2 H+ <=> 2 Oxidized ferredoxin + Pyruvate + CoA (R01196, EC 1.2.7.11). Catalysed by 2-oxoglutarate/2-oxoacid ferredoxin oxidoreductase subunit alpha: A6035_02800; 2-oxoglutarate/2-oxoacid ferredoxin oxidoreductase subunit beta: A6035_02795.
(2) Pyruvate => Phosphoenolpyruvate. Reaction R00199 or R00206. No gene is listed for this step.
(3) Phosphoenolpyruvate => Oxaloacetate. Orthophosphate + Oxaloacetate <=> H2O + Phosphoenolpyruvate + CO2 (R00345, EC 4.1.1.31). Catalysed by phosphoenolpyruvate carboxylase: A6035_00500.
(4) Oxaloacetate => (S)-Malate. (S)-Malate + NAD+ <=> Oxaloacetate + NADH + H+ (R00342, EC 1.1.1.37). Catalysed by malate dehydrogenase: A6035_05630.
(5) (S)-Malate <=> Fumarate. (S)-Malate <=> Fumarate + H2O (R01082, EC 4.2.1.2). Catalysed by fumarate hydratase, class I: A6035_09760; fumarate hydratase, class II: aspA (A6035_10025).
(6) Fumarate <=> Succinate. Quinone + Succinate <=> Hydroquinone + Fumarate (R02164, EC 1.3.5.1). Catalysed by succinate dehydrogenase flavoprotein subunit: A6035_04690; succinate dehydrogenase iron-sulfur subunit: A6035_04685; succinate dehydrogenase cytochrome b subunit: A6035_04700; succinate dehydrogenase membrane anchor subunit: A6035_04695.
(7) Succinate => Succinyl-CoA. ATP + Succinate + CoA <=> ADP + Orthophosphate + Succinyl-CoA (R00405, EC 6.2.1.5). Catalysed by succinyl-CoA synthetase alpha subunit: A6035_11065; succinyl-CoA synthetase beta subunit: A6035_11070.
(8) Succinyl-CoA => 2-Oxoglutarate. 2 Reduced ferredoxin + Succinyl-CoA + CO2 + 2 H+ <=> 2 Oxidized ferredoxin + 2-Oxoglutarate + CoA (R01197, EC 1.2.7.11, 1.2.7.3). Catalysed by 2-oxoglutarate/2-oxoacid ferredoxin oxidoreductase subunit alpha: A6035_02800; 2-oxoglutarate/2-oxoacid ferredoxin oxidoreductase subunit beta: A6035_02795.
(9) 2-Oxoglutarate => Isocitrate. Isocitrate + NADP+ <=> 2-Oxoglutarate + CO2 + NADPH + H+ (R00267, EC 1.1.1.42). Catalysed by isocitrate dehydrogenase: A6035_04595, A6035_09910.
(10) Isocitrate => cis-Aconitate. Isocitrate <=> cis-Aconitate + H2O (R01900, EC 4.2.1.3). Catalysed by aconitate hydratase: acnA (A6035_07950), acnA (A6035_12570).
(11) cis-Aconitate => Citrate. Citrate <=> cis-Aconitate + H2O (R01325, EC 4.2.1.3). Catalysed by aconitate hydratase: acnA.
(12) Citrate => (3S)-Citryl-CoA. Reaction R01322. No gene is listed for this step.
(13) (3S)-Citryl-CoA => Oxaloacetate + Acetyl-CoA. Reaction R00354. No gene is listed for this step.

[Further reactions]
Acetyl-CoA => Malonyl-CoA. ATP + Acetyl-CoA + HCO3- <=> ADP + Orthophosphate + Malonyl-CoA (R00742, EC 6.4.1.2). Catalysed by acetyl-CoA carboxylase biotin carboxyl carrier protein: A6035_04980.
(S)-Methylmalonyl-CoA => (R)-Methylmalonyl-CoA. (R)-Methylmalonyl-CoA <=> (S)-Methylmalonyl-CoA (R02765, EC 5.1.99.1). Catalysed by methylmalonyl-CoA/ethylmalonyl-CoA epimerase: A6035_09335.
(R)-Methylmalonyl-CoA <=> Succinyl-CoA (R00833, EC 5.4.99.2). Catalysed by methylmalonyl-CoA mutase: A6035_07885.
2-Methylfumaryl-CoA <=> 3-Methylfumaryl-CoA (R09283, EC 5.4.1.3). Catalysed by 2-methylfumaryl-CoA isomerase: A6035_10075.
Acetoacetyl-CoA => Acetyl-CoA. 2 Acetyl-CoA <=> CoA + Acetoacetyl-CoA (R00238, EC 2.3.1.9). Catalysed by acetyl-CoA C-acetyltransferase: A6035_03590, A6035_04100, A6035_05605, A6035_09330, A6035_10035, A6035_10240, A6035_12270, A6035_14535, A6035_16735.
10-Formyltetrahydrofolate => 5,10-Methenyltetrahydrofolate. 5,10-Methenyltetrahydrofolate + H2O <=> 10-Formyltetrahydrofolate + H+ (R01655, EC 3.5.4.9). Catalysed by methylenetetrahydrofolate dehydrogenase (NADP+) / methenyltetrahydrofolate cyclohydrolase: A6035_04565.
5,10-Methenyltetrahydrofolate => 5,10-Methylenetetrahydrofolate. 5,10-Methylenetetrahydrofolate + NADP+ <=> 5,10-Methenyltetrahydrofolate + NADPH (R01220, EC 1.5.1.5). Catalysed by methylenetetrahydrofolate dehydrogenase (NADP+) / methenyltetrahydrofolate cyclohydrolase: A6035_04565.
5,10-Methylenetetrahydrofolate => 5-Methyltetrahydrofolate. 5-Methyltetrahydrofolate + NAD+ <=> 5,10-Methylenetetrahydrofolate + NADH + H+ (R07168, EC 1.5.1.54). Catalysed by methylenetetrahydrofolate reductase (NADH): A6035_06385.
Acetate => Acetyl-CoA. ATP + Acetate + CoA <=> AMP + Diphosphate + Acetyl-CoA (R00235, EC 6.2.1.1). Catalysed by acetyl-CoA synthetase: A6035_02720, A6035_03790, A6035_11650, A6035_13175.

[Modules complete in this genome]
Phosphate acetyltransferase-acetate kinase pathway, acetyl-CoA => acetate (M00579)
